Pathway: Ribosome biogenesis in eukaryotes - Dictyostelium discoideum (cellular slime mold)
KEGG pathway ddi03008
Organism: Dictyostelium discoideum (cellular slime mold) (Eukaryotes > Protists > Amoebozoa > Dictyostelia)
The steps and any description are KEGG's general ones. This genome's genes are matched to them by orthology.
Class: Genetic Information Processing > Translation

Ribosomes are the cellular factories responsible for making proteins. In eukaryotes, ribosome biogenesis involves the production and correct assembly of four rRNAs and about 80 ribosomal proteins. It requires hundreds of factors not present in the mature particle. In the absence of these proteins, ribosome biogenesis is stalled and cell growth is terminated even under optimal growth conditions. The primary pre-rRNA transcript is assembled into the 90S pre-ribosome, which contains both 40S and 60S assembly factors. Within this complex, the pre-rRNA is cleaved. pre-60S ribosomes are subjected to several sequential processing steps in the nucleoplasm involving numerous assembly intermediates before it is exported to the cytoplasm and matured into the 60S ribosomal subunit. The pre-40S ribosome is matured to the small ribosomal subunit in the cytoplasm by cleavage.

Genes
* csnk2b (DDB_G0284601): hypothetical protein [K03115]
* casK (DDB_G0276885): CK2 family protein kinase [K03097; EC 2.7.11.1]
* DDB_G0286481: CK2 family protein kinase [K03097; EC 2.7.11.1]
* nol6 (DDB_G0291438): Nrap family protein [K14544]
* DDB_G0269830: hypothetical protein [K14545]
* utp5 (DDB_G0275141): NUC189 domain-containing protein [K14546]
* cirh1a (DDB_G0293462): U3 small nucleolar ribonucleoprotein [K14548]
* utp15 (DDB_G0283581): U3 small nucleolar ribonucleoprotein [K14549]
* DDB_G0285875: BP28, C-terminal domain-containing protein [K14550]
* wdr75 (DDB_G0268898): U3 small nucleolar ribonucleoprotein [K14552]
* utp18 (DDB_G0271240): U3 small nucleolar ribonucleoprotein [K14553]
* wdr36 (DDB_G0277019): U3 small nucleolar ribonucleoprotein [K14554]
* utp13 (DDB_G0276283): U3 small nucleolar ribonucleoprotein [K14555]
* wdr3 (DDB_G0282623): U3 small nucleolar ribonucleoprotein [K14556]
* utp6 (DDB_G0279601): U3 small nucleolar ribonucleoprotein [K14557]
* pwp2 (DDB_G0284621): WD40 repeat-containing protein [K14558]
* mpp10 (DDB_G0279245): U3 small nucleolar ribonucleoprotein [K14559]
* imp3 (DDB_G0278983): U3 small nucleolar ribonucleoprotein protein [K14560]
* imp4 (DDB_G0302418): U3 small nucleolar ribonucleoprotein protein [K14561]
* fbl (DDB_G0269878): rRNA 2'-O-methyltransferase [K14563; EC 2.1.1.-]
* nol5a (DDB_G0285679): NOP5 family protein [K14564]
* DDB_G0268098: hypothetical protein [K14565]
* nhp2l1 (DDB_G0282243): U4/U6 small nuclear ribonucleoprotein [K12845]
* nola4 (DDB_G0281933): DKCLD domain-containing protein [K11131; EC 5.4.99.-]
* nola2 (DDB_G0289699): H/ACA RNP complex subunit 2 [K11129]
* nola1 (DDB_G0279013): Gar1 family protein [K11128]
* nola3 (DDB_G0288347): H/ACA RNP complex subunit 3 [K11130]
* fcf1 (DDB_G0267606): FCF1 family protein [K14566]
* utp14 (DDB_G0279371): U3 small nucleolar ribonucleoprotein [K14567]
* drnB (DDB_G0268410): dicer-like protein [K03685; EC 3.1.26.3]
* emg1 (DDB_G0272732): hypothetical protein [K14568; EC 2.1.1.260]
* bms1l (DDB_G0287891): BMS1-like ribosome biogenesis protein [K14569]
* nat10 (DDB_G0268868): hypothetical protein [K14521; EC 2.3.1.-]
* rcl1 (DDB_G0282803): RNA 3'-terminal phosphate cyclase family protein [K11108]
* pop1 (DDB_G0291320): RNase MRP protein subunit [K01164; EC 3.1.26.5]
* pop4 (DDB_G0288543): RNase MRP protein subunit [K03538; EC 3.1.26.5]
* pop5 (DDB_G0291662): RNase MRP protein subunit [K03537; EC 3.1.26.5]
* drpp20 (DDB_G0289139): RNase MRP protein subunit [K14527; EC 3.1.26.5]
* drpp30 (DDB_G0269980): RNase MRP protein subunit [K03539; EC 3.1.26.5]
* drpp40 (DDB_G0279961): RNase MRP protein subunit [K14530; EC 3.1.26.5]
* rexo1 (DDB_G0291590): RNA exonuclease 1 [K14570; EC 3.1.-.-]
* rexo2-1 (DDB_G0273355): RNA exonuclease 2 [K13288; EC 3.1.-.-]
* rexo2-2 (DDB_G0273741): RNA exonuclease 2 [K13288; EC 3.1.-.-]
* xrn1 (DDB_G0276137): 5'-3' exoribonuclease [K12618; EC 3.1.13.-]
* xrn2 (DDB_G0269922): 5'-3' exoribonuclease [K12619; EC 3.1.13.-]
* DDB_G0289921: hypothetical protein [K12619; EC 3.1.13.-]
* DDB_G0286641: hypothetical protein [K06943]
* nog1 (DDB_G0285465): nucleolar GTP-binding protein 1 [K06943]
* DDB_G0280289: hypothetical protein [K14537]
* gnl3 (DDB_G0287147): guanine nucleotide binding protein 3 [K14538]
* nvl (DDB_G0282181): AAA ATPase domain-containing protein [K14571]
* mdn1 (DDB_G0295765): type [K14572]
* DDB_G0270156: hypothetical protein [K14573]
* DDB_G0279821: hypothetical protein [K11883]
* cak1-1 (DDB_G0273059): casein kinase I [K14758; EC 2.7.11.1]
* cak1-2 (DDB_G0273737): casein kinase I [K14758; EC 2.7.11.1]
* ranA (DDB_G0291235): GTP-binding nuclear protein Ran [K07936]
* xpo1 (DDB_G0291306): chromosome region maintenance protein 1 [K14290]
* nmd3 (DDB_G0271306): 60S ribosomal export protein [K07562]
* DDB_G0286455: hypothetical protein [K14284]
* DDB_G0281367: hypothetical protein [K14285]
* eIF6 (DDB_G0276493): eukaryotic translation initiation factor 6 [K03264]
* sbds (DDB_G0272324): Shwachman-Bodian-Diamond syndrome protein [K14574]
* eftud1 (DDB_G0279689): band 7 family protein [K14536; EC 3.6.5.-]
* DDB_G0294292: unclassified GTPase [K14539; EC 3.6.1.-]
* DDB_G0278435: AAA ATPase domain-containing protein [K14575]
* DDB_G0278493: hypothetical protein [K18532; EC 2.7.4.3]
* rio1 (DDB_G0280431): RIO family protein kinase [K07178; EC 2.7.11.1]
* rio2 (DDB_G0282099): RIO family protein kinase [K07179; EC 2.7.11.1]

Related pathways
* Ribosome

References
* Freed EF et al. When ribosomes go bad: diseases of ribosome biogenesis. Mol Biosyst 6:481-93 (2010) doi:10.1039/b919670f
* Perez-Fernandez J et al. The 90S preribosome is a multimodular structure that is assembled through a hierarchical mechanism. Mol Cell Biol 27:5414-29 (2007) doi:10.1128/MCB.00380-07
* Strunk BS and Karbstein K. Powering through ribosome assembly. RNA 15:2083-104 (2009) doi:10.1261/rna.1792109
* Granneman S and Baserga SJ. Ribosome biogenesis: of knobs and RNA processing. Exp Cell Res 296:43-50 (2004) doi:10.1016/j.yexcr.2004.03.016
* Kressler D et al. Driving ribosome assembly. Biochim Biophys Acta 1803:673-83 (2010) doi:10.1016/j.bbamcr.2009.10.009
